Pentose phosphate pathway in Brochothrix thermosphacta BI

Genome GCF_002381265.1 (Bacilli); 7 of 8 orthologous groups present.

- Zwf, Glucose-6-phosphate dehydrogenase (COG0364; EC 1.1.1.49): CNY62_RS11380 (WP_069125160.1, 489 aa)
  D-glucose 6-phosphate + NADP(+) = 6-phospho-D-glucono-1,5-lactone + NADPH + H(+)
- Pgl, 6-phosphogluconolactonase (COG0363; EC 3.1.1.31): CNY62_RS11265 (WP_029092518.1, 236 aa)
  6-phospho-D-glucono-1,5-lactone + H2O = 6-phospho-D-gluconate + H(+)
- Gnd, 6-phosphogluconate dehydrogenase (COG0362; EC 1.1.1.44): CNY62_RS09590 (WP_069118888.1, 471 aa)
  6-phospho-D-gluconate + NADP(+) = D-ribulose 5-phosphate + CO2 + NADPH
- Rpe, Ribulose-5-phosphate 3-epimerase (COG0036; EC 5.1.3.1): CNY62_RS11800 (WP_029092418.1, 217 aa)
  D-ribulose 5-phosphate = D-xylulose 5-phosphate
- RpiA, Ribose 5-phosphate isomerase A (COG0120; EC 5.3.1.6): CNY62_RS03040 (WP_036027440.1, 226 aa)
  aldehydo-D-ribose 5-phosphate = D-ribulose 5-phosphate
- TktA, Transketolase (COG0021; EC 2.2.1.1): CNY62_RS12740 (WP_069126308.1, 663 aa)
  D-sedoheptulose 7-phosphate + D-glyceraldehyde 3-phosphate = aldehydo-D-ribose 5-phosphate + D-xylulose 5-phosphate
- TalB, Transaldolase (COG0176; EC 2.2.1.2): CNY62_RS12330 (WP_081315946.1, 235 aa)
  D-sedoheptulose 7-phosphate + D-glyceraldehyde 3-phosphate = D-erythrose 4-phosphate + beta-D-fructose 6-phosphate
Not found in this genome: RpiB (COG0698)
